FMN biosynthesis in Bartonella kosoyi

Class: Cofactor biosynthesis. Proteins placed by automatic annotation (unreviewed entries).

Sub-pathway: FMN from riboflavin (ATP route)
Step 1 of 1: riboflavin kinase (EC 2.7.1.26); FAD synthase (EC 2.7.7.2). Genes: D1093_08845 (A0A5B9CYJ9)
  riboflavin + ATP = FMN + ADP + H(+) [RHEA:14357]
  FMN + ATP + H(+) = FAD + diphosphate [RHEA:17237]
